Organism: Helianthus annuus
Source: MapMan bin assignment (PLAZA 5.0)

Uridine/cytidine kinase (8):
HanXRQChr07g0198281 HanXRQChr13g0408301 HanXRQChr06g0164251 HanXRQChr05g0160261 HanXRQChr03g0080441 HanXRQChr14g0450681 HanXRQChr08g0207821 HanXRQChr17g0548671

Uracil phosphoribosyltransferase (2):
HanXRQChr06g0177411, HanXRQChr04g0124581

MapMan bin: Nucleotide metabolism > pyrimidines > salvage pathway
Identifier: 6.2.2
Parent bin: Nucleotide metabolism > pyrimidines
Child terms with annotated genes: Nucleotide metabolism > pyrimidines > salvage pathway > uridine/cytidine kinase (UCK) (8); Nucleotide metabolism > pyrimidines > salvage pathway > uracil phosphoribosyltransferase (UPP) (2)
